# Protein biosynthesis > organelle machinery > mitochondrial ribosome biogenesis > small ribosomal subunit proteome > component bTHXm

Organism: Solanum lycopersicum
Source: MapMan bin assignment (MapMan store resource 539)

Genes assigned to this bin (1):
- LOC101250551 (small ribosomal subunit protein bTHXm)

Identifier: 17.6.1.3.37
Parent bin: Protein biosynthesis > organelle machinery > mitochondrial ribosome biogenesis > small ribosomal subunit proteome
